Aromatic Compounds Degradation, B Ketoadipate pathway in Carnobacterium divergens DSM 20623 66
Subsystem of EMBL GEMs Carnobacterium divergens DSM 20623 66, a genome-scale metabolic model of Carnobacterium divergens DSM 20623 66. It holds 6 reactions and 2 genes.
The model file names no subsystems; reactions are grouped by the subsystem or pathway that their identifiers have in BiGG, VMH, KEGG or MetaCyc, so a group may be only a fragment of its pathway.

reaction | equation | compartment | EC | gene rule | PMID
DHSKDH: Dehydroshikimate dehydratase | 3-Dehydroshikimate -> H2O + 3,4-Dihydroxybenzoate | cytosol | 4.2.1.118 | - | -
PCADYOX: Protocatechuate 3 4 dioxygenase | O2 + 3,4-Dihydroxybenzoate -> 2 H+ + Cis,cis-Butadiene-1,2,4-tricarboxylate | cytosol | 1.13.11.3 | - | -
MUCCY_kt: MUCCY kt | H+ + Cis,cis-Butadiene-1,2,4-tricarboxylate -> 4-Carboxymuconolactone | cytosol | 5.5.1.2 | - | -
4CMLCL_kt: 4CMLCL kt | H+ + 4-Carboxymuconolactone -> CO2 + 5-Oxo-4,5-dihydrofuran-2-acetate | cytosol | 4.1.1.44 | DY202_RS10405 [WP_034568305_1] | -
OXOAEL: 3-oxoadipate enol-lactone hydrolase | H2O + 5-Oxo-4,5-dihydrofuran-2-acetate -> H+ + 3-Oxoadipate | cytosol | 3.1.1.24 | DY202_RS08880 [WP_034568728_1] | -
3OADPCOAT: 3-oxoadipate CoA-transferase | Succinyl-CoA + 3-Oxoadipate -> 3-Oxoadipyl-CoA + Succinate | cytosol | 2.8.3.6 | - | -

Genes: DY202_RS10405, DY202_RS08880